Organism: Rattus norvegicus (translated from human by orthology)
Evidence: text mining, prediction, high-throughput screens or automatic expansion of pathway diagrams; not curated as such by hand

Text-mined or predicted regulation:
- Egf acts on [this gene product] [BEL-Large-Corpus; PMID 17081983]
- Transcription factors without a cited paper, each regulates transcription of [this gene product]: A0A8I5ZMQ8, Egr1, Fos, Foxa1, Gata3 [PAZAR, DoRothEA confidence D]; A0A8I5ZW83, A6HRJ3, Foxp2, Grhl2, Kdm5b, Maz, Mbd3, Snai2, Srebf2, Tp63 [ReMap, DoRothEA confidence D]; Klf5 [HOCOMOCO, ReMap, DoRothEA confidence C]; Tfap2c [HOCOMOCO, PAZAR, DoRothEA confidence C]

Target: Ahnak2
Identifier: A0A8I6AAE1